alpha-Linolenic acid metabolism - Cupriavidus metallidurans
KEGG pathway rme00592
Organism: Cupriavidus metallidurans (Prokaryotes > Bacteria > Betaproteobacteria > Cupriavidus)
Genes are placed on KEGG's reference pathway by orthology. The organism may not use every step.
Class: Metabolism > Lipid metabolism

## Reactions
- 3-Oxo-OPC8-CoA => OPC6-CoA. OPC6-CoA + Acetyl-CoA <=> CoA + 3-Oxo-OPC8-CoA (R07891, EC 2.3.1.16). Catalysed by acetyl-CoA acyltransferase: fadA (Rmet_0387), atoB (Rmet_1853), paaE (Rmet_5156), Rmet_5432.
- 3-Oxo-OPC6-CoA => OPC4-CoA. OPC4-CoA + Acetyl-CoA <=> CoA + 3-Oxo-OPC6-CoA (R07895, EC 2.3.1.16). Catalysed by acetyl-CoA acyltransferase: fadA, atoB, paaE, Rmet_5432.
- 3-Oxo-OPC4-CoA => (+)-7-Isojasmonic acid CoA. (+)-7-Isojasmonic acid CoA + Acetyl-CoA <=> CoA + 3-Oxo-OPC4-CoA (R07899, EC 2.3.1.16). Catalysed by acetyl-CoA acyltransferase: fadA, atoB, paaE, Rmet_5432.
